5-methoxycarbonylmethyl-2-thiouridine-tRNA biosynthesis in Eudromia elegans

Class: tRNA modification. Proteins placed by automatic annotation (unreviewed entries).

Member: tRNA carboxymethyluridine synthase (EC 2.3.1.311). Genes: Elp3 (EUDELE_R11016, A0A7K7VEQ0)
  uridine(34) in tRNA + acetyl-CoA + S-adenosyl-L-methionine + H2O = 5-(carboxymethyl)uridine(34) in tRNA + 5'-deoxyadenosine + L-methionine + CoA + 2 H(+) [RHEA:61020]
Other members. Genes: Urm1 (EUDELE_R00207, A0A7K7V165), Elp6 (EUDELE_R13883, A0A7K7VG57), Elp1 (EUDELE_R05039, A0A7K7VHX0), Elp4 (EUDELE_R14092, A0A7K7VJ10), Elp2 (EUDELE_R14246, A0A7K7VR31)
